Biotin biosynthesis in Parasphaerochaeta coccoides DSM 17374

Genome GCF_000208385.1 (Spirochaetota); 3 of 8 orthologous groups present.

- UbiE, Ubiquinone/menaquinone biosynthesis C-methylase UbiE/MenG (COG2226): SPICO_RS02215 (WP_245523219.1, 284 aa)
- BioF, 7-keto-8-aminopelargonate synthetase (COG0156; EC 2.3.1.47): SPICO_RS02220 (WP_013739065.1, 403 aa), SPICO_RS05455 (WP_013739680.1, 397 aa)
  6-carboxyhexanoyl-[ACP] + L-alanine + H(+) = (8S)-8-amino-7-oxononanoate + holo-[ACP] + CO2
- BirA2, Biotin-protein ligase (COG0340; EC 6.3.4.15): SPICO_RS05185 (WP_013739624.1, 328 aa)
  biotin + L-lysyl-[protein] + ATP = N(6)-biotinyl-L-lysyl-[protein] + AMP + diphosphate + H(+)
Not found in this genome: CypX (COG2124), BioW (COG1424), BioA (COG0161), BioD (COG0132), BioB (COG0502)
